Lipid IV(A) biosynthesis in Acinetobacter pseudolwoffii

Class: Glycolipid biosynthesis. Proteins placed by automatic annotation (unreviewed entries).

Sub-pathway: lipid IV(A) from (3R)-3-hydroxytetradecanoyl-[acyl-carrier-protein] and UDP-N-acetyl-alpha-D-glucosamine
Step 1 of 6: acyl-[acyl-carrier-protein]--UDP-N-acetylglucosamine O-acyltransferase (EC 2.3.1.129). Genes: lpxA (F906_01415, N9M6P3)
  a (3R)-hydroxyacyl-[ACP] + UDP-N-acetyl-alpha-D-glucosamine = a UDP-3-O-[(3R)-3-hydroxyacyl]-N-acetyl-alpha-D-glucosamine + holo-[ACP] [RHEA:67812]
Step 2 of 6: UDP-3-O-acyl-N-acetylglucosamine deacetylase (EC 3.5.1.108). Genes: lpxC (F906_02538, N9M4T7)
  a UDP-3-O-[(3R)-3-hydroxyacyl]-N-acetyl-alpha-D-glucosamine + H2O = a UDP-3-O-[(3R)-3-hydroxyacyl]-alpha-D-glucosamine + acetate [RHEA:67816]
Step 4 of 6: UDP-2,3-diacylglucosamine diphosphatase (EC 3.6.1.54). Genes: lpxH (F906_01378, N9M7J4)
  UDP-2-N,3-O-bis[(3R)-3-hydroxytetradecanoyl]-alpha-D-glucosamine + H2O = 2-N,3-O-bis[(3R)-3-hydroxytetradecanoyl]-alpha-D-glucosaminyl 1-phosphate + UMP + 2 H(+) [RHEA:25213]
Step 6 of 6: tetraacyldisaccharide 4'-kinase (EC 2.7.1.130). Genes: lpxK (F906_00953, N9M3P9)
  a lipid A disaccharide + ATP = a lipid IVA + ADP + H(+) [RHEA:67840]
